Selenocysteinyl-tRNA(Sec) biosynthesis in Allofrancisella guangzhouensis

Class: Aminoacyl-tRNA biosynthesis. Proteins placed by automatic annotation (unreviewed entries).

Sub-pathway: L-seryl-tRNA(Sec) from L-serine and tRNA(Sec)
Step 1 of 1: serine--tRNA ligase (EC 6.1.1.11). Genes: serS (SD28_06265, A0A0A8E4U5)
  tRNA(Sec) + L-serine + ATP = L-seryl-tRNA(Sec) + AMP + diphosphate + H(+) [RHEA:42580]
  tRNA(Ser) + L-serine + ATP = L-seryl-tRNA(Ser) + AMP + diphosphate + H(+) [RHEA:12292]
